Organism: Thermanaeromonas toyohensis ToBE. Proteins placed by automatic annotation (unreviewed entries).

Sub-pathway: L-leucine from 3-methyl-2-oxobutanoate
Step 1 of 4: 2-isopropylmalate synthase (EC 2.3.3.13). Genes: leuA (SAMN00808754_0328, A0A1W1VCH5)
  3-methyl-2-oxobutanoate + acetyl-CoA + H2O = (2S)-2-isopropylmalate + CoA + H(+) [RHEA:21524]
Step 2 of 4: 3-isopropylmalate dehydratase (EC 4.2.1.33). Genes: leuC (SAMN00808754_0329, A0A1W1VBS5), leuD (SAMN00808754_0330, A0A1W1VBW0), leuD (SAMN00808754_0854, A0A1W1VJ88), leuC (SAMN00808754_0853, A0A1W1VJH5), leuC (SAMN00808754_0888, A0A1W1VJY1), leuD (SAMN00808754_0887, A0A1W1VK11)
  (2R,3S)-3-isopropylmalate = (2S)-2-isopropylmalate [RHEA:32287]
Step 3 of 4: 3-isopropylmalate dehydrogenase (EC 1.1.1.85). Genes: leuB (SAMN00808754_0331, A0A1W1VBX0)
  (2R,3S)-3-isopropylmalate + NAD(+) = 4-methyl-2-oxopentanoate + CO2 + NADH [RHEA:32271]
Step 4 of 4: branched-chain-amino-acid transaminase (EC 2.6.1.42). Genes: ilvE (SAMN00808754_0323, A0A1W1VCB9)
  L-leucine + 2-oxoglutarate = 4-methyl-2-oxopentanoate + L-glutamate [RHEA:18321]
  L-valine + 2-oxoglutarate = 3-methyl-2-oxobutanoate + L-glutamate [RHEA:24813]
  L-isoleucine + 2-oxoglutarate = (S)-3-methyl-2-oxopentanoate + L-glutamate [RHEA:24801]

Pathway: L-leucine biosynthesis (amino-acid biosynthesis) in Thermanaeromonas toyohensis ToBE.
